Organism: Gluconacetobacter asukensis. Proteins placed by automatic annotation (unreviewed entries).

Member: D-alanine--D-alanine ligase (EC 6.3.2.4). Genes: ddl (HLH35_00650, A0A7W4IX19), ddl (HLH35_08340, A0A7W4IZX9)
  2 D-alanine + ATP = D-alanyl-D-alanine + ADP + phosphate + H(+) [RHEA:11224]
Member: UDP-N-acetylmuramate dehydrogenase (EC 1.3.1.98). Genes: murB (HLH35_00645, A0A7W4IX13)
  UDP-N-acetyl-alpha-D-muramate + NADP(+) = UDP-N-acetyl-3-O-(1-carboxyvinyl)-alpha-D-glucosamine + NADPH + H(+) [RHEA:12248]
Member: glutamate racemase (EC 5.1.1.3). Genes: murI (HLH35_10510, A0A7W4P038)
  L-glutamate = D-glutamate [RHEA:12813]
Member: UDP-N-acetylmuramoyl-L-alanine--D-glutamate ligase (EC 6.3.2.9). Genes: murD (HLH35_00625, A0A7W4IX22)
  UDP-N-acetyl-alpha-D-muramoyl-L-alanine + D-glutamate + ATP = UDP-N-acetyl-alpha-D-muramoyl-L-alanyl-D-glutamate + ADP + phosphate + H(+) [RHEA:16429]
Member: UDP-N-acetylglucosamine 1-carboxyvinyltransferase (EC 2.5.1.7). Genes: murA (HLH35_14775, A0A7W4J289)
  phosphoenolpyruvate + UDP-N-acetyl-alpha-D-glucosamine = UDP-N-acetyl-3-O-(1-carboxyvinyl)-alpha-D-glucosamine + phosphate [RHEA:18681]
Member: UDP-N-acetylmuramate--L-alanine ligase (EC 6.3.2.8). Genes: murC (HLH35_00640, A0A7W4IXD1)
  UDP-N-acetyl-alpha-D-muramate + L-alanine + ATP = UDP-N-acetyl-alpha-D-muramoyl-L-alanine + ADP + phosphate + H(+) [RHEA:23372]
Member: UDP-N-acetylmuramoyl-L-alanyl-D-glutamate--2,6-diaminopimelate ligase (EC 6.3.2.13). Genes: murE (HLH35_00610, A0A7W4IXN1)
  UDP-N-acetyl-alpha-D-muramoyl-L-alanyl-D-glutamate + meso-2,6-diaminopimelate + ATP = UDP-N-acetyl-alpha-D-muramoyl-L-alanyl-gamma-D-glutamyl-meso-2,6-diaminopimelate + ADP + phosphate + H(+) [RHEA:23676]
Member: peptidoglycan glycosyltransferase (EC 2.4.99.28). Genes: rodA (HLH35_10270, A0A7W4J0N5), HLH35_02885 (A0A7W4P0U9)
  [GlcNAc-(1->4)-Mur2Ac(oyl-L-Ala-gamma-D-Glu-L-Lys-D-Ala-D-Ala)](n)-di-trans,octa-cis-undecaprenyl diphosphate + beta-D-GlcNAc-(1->4)-Mur2Ac(oyl-L-Ala-gamma-D-Glu-L-Lys-D-Ala-D-Ala)-di-trans,octa-cis-undecaprenyl diphosphate = [GlcNAc-(1->4)-Mur2Ac(oyl-L-Ala-gamma-D-Glu-L-Lys-D-Ala-D-Ala)](n+1)-di-trans,octa-cis-undecaprenyl diphosphate + di-trans,octa-cis-undecaprenyl diphosphate + H(+) [RHEA:23708]
Member: UDP-N-acetylmuramoyl-tripeptide--D-alanyl-D-alanine ligase (EC 6.3.2.10). Genes: murF (HLH35_00615, A0A7W4IX26)
  D-alanyl-D-alanine + UDP-N-acetyl-alpha-D-muramoyl-L-alanyl-gamma-D-glutamyl-meso-2,6-diaminopimelate + ATP = UDP-N-acetyl-alpha-D-muramoyl-L-alanyl-gamma-D-glutamyl-meso-2,6-diaminopimeloyl-D-alanyl-D-alanine + ADP + phosphate + H(+) [RHEA:28374]
Member: phospho-N-acetylmuramoyl-pentapeptide-transferase (EC 2.7.8.13). Genes: mraY (HLH35_00620, A0A7W4IX34)
  UDP-N-acetyl-alpha-D-muramoyl-L-alanyl-gamma-D-glutamyl-meso-2,6-diaminopimeloyl-D-alanyl-D-alanine + di-trans,octa-cis-undecaprenyl phosphate = di-trans,octa-cis-undecaprenyl diphospho-N-acetyl-alpha-D-muramoyl-L-alanyl-D-glutamyl-meso-2,6-diaminopimeloyl-D-alanyl-D-alanine + UMP [RHEA:28386]
Member: undecaprenyldiphospho-muramoylpentapeptide beta-N-acetylglucosaminyltransferase (EC 2.4.1.227). Genes: murG (HLH35_00635, A0A7W4IX48)
  di-trans,octa-cis-undecaprenyl diphospho-N-acetyl-alpha-D-muramoyl-L-alanyl-D-glutamyl-meso-2,6-diaminopimeloyl-D-alanyl-D-alanine + UDP-N-acetyl-alpha-D-glucosamine = di-trans,octa-cis-undecaprenyl diphospho-[N-acetyl-alpha-D-glucosaminyl-(1->4)]-N-acetyl-alpha-D-muramoyl-L-alanyl-D-glutamyl-meso-2,6-diaminopimeloyl-D-alanyl-D-alanine + UDP + H(+) [RHEA:31227]
Other members. Genes: murJ (HLH35_11625, A0A7W4J124), HLH35_10750 (A0A7W4P0E2), HLH35_17900 (A0A7W4P1H8)

Pathway: peptidoglycan biosynthesis (cell wall biogenesis) in Gluconacetobacter asukensis.
